Naphthalene degradation in Candidatus Liberibacter asiaticus str. gxpsy
Subsystem of KBase model GCF_000346595.1, a genome-scale metabolic model of Candidatus Liberibacter asiaticus str. gxpsy. It holds 3 reactions and 1 gene.
The model file names no subsystems; reactions are grouped by the subsystem or pathway that their identifiers have in BiGG, VMH, KEGG or MetaCyc, so a group may be only a fragment of its pathway.

1. salicylate,NADH:oxygen oxidoreductase (1-hydroxylating,decarboxylating), EC 1.14.13.1
   NADH + O2 + 2 H+ + 3-Methylsalicylate => H2O + NAD + CO2 + 3-Methylcatechol  (cytosol)
   Genes: WSI_RS00160

2. salicylate,NADH:oxygen oxidoreductase (1-hydroxylating,decarboxylating), EC 1.14.13.1
   NADH + O2 + 2 H+ + m-Cresotic acid => H2O + NAD + CO2 + 4-Methylcatechol  (cytosol)
   Genes: WSI_RS00160

3. salicylate,NADH:oxygen oxidoreductase (1-hydroxylating,decarboxylating), EC 1.14.13.1
   NADH + O2 + 2 H+ + 4-Hydroxymethylsalicylate => H2O + NAD + CO2 + 4-Hydroxymethylcatechol  (cytosol)
   Genes: WSI_RS00160